Betaine biosynthesis via choline pathway in Streptomyces vietnamensis

Class: Amine and polyamine biosynthesis. Proteins placed by automatic annotation (unreviewed entries).

Sub-pathway: betaine aldehyde from choline (cytochrome c reductase route)
Step 1 of 1: choline dehydrogenase (EC 1.1.99.1). Genes: SVTN_36995 (A0A0B5I4N0)
  choline + A = betaine aldehyde + AH2 [RHEA:17433]
